Organism: Bos taurus

Ligands in cell-cell communication lists:
- CCL11 (Eotaxin): listed by ConnectomeDB2025; inferred from the human pair; PMID 10734104
- CCL19: listed by ConnectomeDB2025; inferred from the human pair; PMID 23341447, 32480426
- CCL2 (C-C motif chemokine 2): listed by ConnectomeDB2025; inferred from the human pair; PMID 10734104
- CCL20 (C-C motif chemokine 20): listed by ConnectomeDB2025; inferred from the human pair; PMID 32480426, 32533638
- CCL21: listed by ConnectomeDB2025; inferred from the human pair; PMID 23341447, 32480426
- CCL22: listed by ConnectomeDB2025; inferred from the human pair; PMID 32480426
- CCL25: listed by ConnectomeDB2025; inferred from the human pair; PMID 23341447, 32480426
- CCL8 (C-C motif chemokine 8): listed by ConnectomeDB2025; inferred from the human pair; PMID 10734104

Receptor: ACKR4
Protein name: Atypical chemokine receptor 4